Organism: Rattus norvegicus (translated from human by orthology)

Regulation collected from pathway and interaction resources:
Foxp3 regulates transcription of [this gene product] [HTRIdb; PMID 20554955]

Target: AABR07065813.1
Identifier: A0A0G2K180